MapMan bin: Redox homeostasis > ascorbate-based redox regulation > ascorbate metabolism > L-gulose and D-gluconorate biosynthesis pathways
Species: Cucumis sativus
Database: MapMan bin assignment (MapMan store resource 536)
Identifier: 10.5.8.2
Parent bin: Redox homeostasis > ascorbate-based redox regulation > ascorbate metabolism
Child terms with annotated genes: Redox homeostasis > ascorbate-based redox regulation > ascorbate metabolism > L-gulose and D-gluconorate biosynthesis pathways > L-gulono-1,4-lactone oxidase (GULLO) (1)

Redox homeostasis > ascorbate-based redox regulation > ascorbate metabolism > L-gulose and D-gluconorate biosynthesis pathways > L-gulono-1,4-lactone oxidase (GULLO) (1):
- csav3_3g007270
